EMBL GEMs Prochlorococcus marinus subsp pastoris str CCMP1986 MED4: Valine, leucine, and isoleucine metabolism
Organism: Prochlorococcus marinus subsp pastoris str CCMP1986 MED4
16 reactions and 10 genes.
The model file names no subsystems; reactions are grouped by the subsystem or pathway that their identifiers have in BiGG, VMH, KEGG or MetaCyc, so a group may be only a fragment of its pathway.

- H+ + 2 Pyruvate -> (S)-2-Acetolactate + CO2 in the cytosol. Acetolactate synthase (EC 2.2.1.6), no gene assigned.
- (R)-2,3-Dihydroxy-3-methylbutanoate + Nicotinamide adenine dinucleotide phosphate <-> (S)-2-Acetolactate + H+ + Nicotinamide adenine dinucleotide phosphate - reduced in the cytosol. Ketol-acid reductoisomerase (2,3-dihydroxy-3-methylbutanoate) (EC 1.1.1.86), encoded by WP_011132949.1.
- (R)-2,3-Dihydroxy-3-methylbutanoate -> 3-Methyl-2-oxobutanoate + H2O in the cytosol. Dihydroxy-acid dehydratase (2,3-dihydroxy-3-methylbutanoate) (EC 4.2.1.9), encoded by WP_011132126.1 or WP_011132408.1.
- 3-Methyl-2-oxobutanoate + Acetyl-CoA + H2O -> 3-Carboxy-3-hydroxy-4-methylpentanoate + Coenzyme A + H+ in the cytosol. 2-isopropylmalate synthase (EC 2.3.3.13), encoded by WP_011132699.1.
- 2-Isopropylmaleate + H2O <-> 3-Carboxy-3-hydroxy-4-methylpentanoate in the cytosol. 2-isopropylmalate hydratase (EC 4.2.1.33), encoded by WP_011131892.1 and WP_011131893.1.
- 2-Oxoglutarate + L-Valine <-> 3-Methyl-2-oxobutanoate + L-Glutamate in the cytosol. Valine transaminase (EC 2.6.1.6), encoded by WP_011132511.1 or WP_011133320.1.
- 2-Oxoglutarate + L-Isoleucine <-> (S)-3-Methyl-2-oxopentanoate + L-Glutamate in the cytosol. Isoleucine transaminase (EC 2.6.1.42), encoded by WP_011132511.1 or WP_011133320.1.
- 2-Oxoglutarate + L-Leucine <-> 4-Methyl-2-oxopentanoate + L-Glutamate in the cytosol. Leucine transaminase (EC 2.6.1.67), encoded by WP_011132511.1 or WP_011133320.1.
- 4-Methyl-2-oxopentanoate + L-Glutamate -> 2-Oxoglutarate + L-Leucine in the cytosol. Leucine transaminase (irreversible) (EC 2.6.1.67), encoded by WP_011132511.1.
- 3-Carboxy-2-hydroxy-4-methylpentanoate + Nicotinamide adenine dinucleotide -> 3-Carboxy-4-methyl-2-oxopentanoate + H+ + Nicotinamide adenine dinucleotide - reduced in the cytosol. 3-isopropylmalate dehydrogenase (EC 1.1.1.85), encoded by WP_011132420.1.
- 3-Carboxy-4-methyl-2-oxopentanoate + H+ -> 4-Methyl-2-oxopentanoate + CO2 in the cytosol. 2-Oxo-4-methyl-3-carboxypentanoate decarboxylation (EC 1.1.1.85), spontaneous (no gene).
- 3-Carboxy-2-hydroxy-4-methylpentanoate <-> 2-Isopropylmaleate + H2O in the cytosol. 3-isopropylmalate dehydratase (EC 4.2.1.33), encoded by WP_011131892.1 and WP_011131893.1.
- L-Threonine -> 2-Oxobutanoate + Ammonium in the cytosol. L-threonine deaminase (EC 4.3.1.19), encoded by WP_011132541.1.
- 2-Oxobutanoate + H+ + Pyruvate -> (S)-2-Aceto-2-hydroxybutanoate + CO2 in the cytosol. 2-aceto-2-hydroxybutanoate synthase (EC 2.2.1.6), no gene assigned.
- (S)-2-Aceto-2-hydroxybutanoate + H+ + Nicotinamide adenine dinucleotide phosphate - reduced <-> (R)-2,3-Dihydroxy-3-methylpentanoate + Nicotinamide adenine dinucleotide phosphate in the cytosol. Ketol-acid reductoisomerase (2-Acetolactate) (EC 1.1.1.86), encoded by WP_011132949.1.
- (R)-2,3-Dihydroxy-3-methylpentanoate -> (S)-3-Methyl-2-oxopentanoate + H2O in the cytosol. Dihydroxy-acid dehydratase (2,3-dihydroxy-3-methylpentanoate) (EC 4.2.1.9), encoded by WP_011132126.1 or WP_011132408.1.